RNA biosynthesis > RNA polymerase II-dependent transcription > transcription co-activation > SAGA complex > HAT histone acetyltransferase module > component GCN5/ADA4
Punica granatum, MapMan bin assignment (PLAZA 5.0)

Identifier: 15.3.4.3.1.1
Parent bin: RNA biosynthesis > RNA polymerase II-dependent transcription > transcription co-activation > SAGA complex > HAT histone acetyltransferase module

Genes assigned to this bin (1):
- PGR044G0510
